# Protein modification > acetylation > NatA N-terminal acetylase complex > catalytic component NAA10

Organism: Pisum sativum
Source: MapMan bin assignment (PLAZA 5.0)

Genes assigned to this bin (1):
- Psat5g212520

Identifier: 18.2.1.1
Parent bin: Protein modification > acetylation > NatA N-terminal acetylase complex
